Pathway: One carbon pool by folate - Cellulomonas iranensis
KEGG pathway cira00670
Organism: Cellulomonas iranensis (Prokaryotes > Bacteria > Actinomycetota > Cellulomonas)
The steps and any description are KEGG's general ones. This genome's genes are matched to them by orthology.
Class: Metabolism > Metabolism of cofactors and vitamins

[C1-unit interconversion, prokaryotes (module M00140, partly present)]
(1) Tetrahydrofolate <=> 5,10-Methylenetetrahydrofolate. 5,10-Methylenetetrahydrofolate + Glycine + H2O <=> Tetrahydrofolate + L-Serine (R00945, EC 2.1.2.1). Catalysed by glycine hydroxymethyltransferase: LFM56_05500.
(2) 5,10-Methylenetetrahydrofolate <=> 5,10-Methenyltetrahydrofolate. 5,10-Methylenetetrahydrofolate + NADP+ <=> 5,10-Methenyltetrahydrofolate + NADPH (R01220, EC 1.5.1.5). Catalysed by methylenetetrahydrofolate dehydrogenase (NADP+) / methenyltetrahydrofolate cyclohydrolase: LFM56_05505.
(3) 5,10-Methenyltetrahydrofolate <=> 10-Formyltetrahydrofolate. 5,10-Methenyltetrahydrofolate + H2O <=> 10-Formyltetrahydrofolate + H+ (R01655, EC 3.5.4.9). Catalysed by methylenetetrahydrofolate dehydrogenase (NADP+) / methenyltetrahydrofolate cyclohydrolase: LFM56_05505.
(4) 10-Formyltetrahydrofolate <=> Tetrahydrofolate. Reaction R00943. No gene is listed for this step.

[Methionine degradation (module M00035, partly present)]
(1) L-Methionine => S-Adenosyl-L-methionine. Orthophosphate + Diphosphate + S-Adenosyl-L-methionine <=> ATP + L-Methionine + H2O (R00177, EC 2.5.1.6). Catalysed by S-adenosylmethionine synthetase: metK (LFM56_08970).
(2) S-Adenosyl-L-methionine => S-Adenosyl-L-homocysteine. Reaction R04858. No gene is listed for this step.
(3) S-Adenosyl-L-homocysteine => L-Homocysteine. Reaction R00192. No gene is listed for this step.
(4) L-Serine + L-Homocysteine => L-Cystathionine. L-Serine + L-Homocysteine <=> L-Cystathionine + H2O (R01290, EC 4.2.1.22). Catalysed by cystathionine beta-synthase: LFM56_13715.

[Further reactions]
- Tetrahydrofolate <=> 5,10-Methylenetetrahydrofolate. [Protein]-S8-aminomethyldihydrolipoyllysine + Tetrahydrofolate <=> Dihydrolipoylprotein + 5,10-Methylenetetrahydrofolate + Ammonia (R04125, EC 2.1.2.10). Catalysed by glycine cleavage system T protein (aminomethyltransferase): gcvT (LFM56_17750).
- 5,10-Methylenetetrahydrofolate <=> Dihydrofolate. dUMP + 5,10-Methylenetetrahydrofolate <=> Dihydrofolate + dTMP (R02101, EC 2.1.1.45). Catalysed by thymidylate synthase: LFM56_10655.
- Dihydrofolate <=> Tetrahydrofolate. Tetrahydrofolate + NAD+ <=> Dihydrofolate + NADH + H+ (R00936, EC 1.5.1.3). Catalysed by dihydrofolate reductase: LFM56_10650.
- Dihydrofolate <=> Tetrahydrofolate. Tetrahydrofolate + NADP+ <=> Dihydrofolate + NADPH + H+ (R00939, EC 1.5.1.3). Catalysed by dihydrofolate reductase: LFM56_10650.
- 5,10-Methylenetetrahydrofolate => 5-Methyltetrahydrofolate. 5-Methyltetrahydrofolate + NAD+ <=> 5,10-Methylenetetrahydrofolate + NADH + H+ (R07168, EC 1.5.1.54). Catalysed by methylenetetrahydrofolate reductase (NADH): LFM56_17680.
- 5,10-Methenyltetrahydrofolate => Folinic acid. Folinic acid <=> 5,10-Methenyltetrahydrofolate + H2O (R02300, EC 2.1.2.10). Catalysed by glycine cleavage system T protein (aminomethyltransferase): gcvT.
- Folinic acid => 5,10-Methenyltetrahydrofolate. ATP + Folinic acid + H+ <=> ADP + Orthophosphate + 5,10-Methenyltetrahydrofolate (R02301, EC 6.3.3.2). Catalysed by 5-formyltetrahydrofolate cyclo-ligase: LFM56_14145.
- 5,10-Methenyltetrahydrofolate => Tetrahydrofolate. 5'-Phosphoribosylglycinamide + 5,10-Methenyltetrahydrofolate + H2O <=> 5'-Phosphoribosyl-N-formylglycinamide + Tetrahydrofolate (R04326, EC 2.1.2.2). Catalysed by phosphoribosylglycinamide formyltransferase 1: purN (LFM56_05355).
- 10-Formyltetrahydrofolate => Tetrahydrofolate. 10-Formyltetrahydrofolate + H2O <=> Formate + Tetrahydrofolate (R00944, EC 3.5.1.10). Catalysed by formyltetrahydrofolate deformylase: purU (LFM56_05460).
- 10-Formyltetrahydrofolate <=> Tetrahydrofolate. 10-Formyltetrahydrofolate + 5'-Phosphoribosylglycinamide <=> Tetrahydrofolate + 5'-Phosphoribosyl-N-formylglycinamide (R04325, EC 2.1.2.2). Catalysed by phosphoribosylglycinamide formyltransferase 1: purN.
- 10-Formyltetrahydrofolate <=> Tetrahydrofolate. 10-Formyltetrahydrofolate + 1-(5'-Phosphoribosyl)-5-amino-4-imidazolecarboxamide <=> Tetrahydrofolate + 1-(5'-Phosphoribosyl)-5-formamido-4-imidazolecarboxamide (R04560, EC 2.1.2.3). Catalysed by phosphoribosylaminoimidazolecarboxamide formyltransferase / IMP cyclohydrolase: purH (LFM56_05360).
- Folate => Tetrahydrofolate. Tetrahydrofolate + 2 NAD+ <=> Folate + 2 NADH + 2 H+ (R00937, EC 1.5.1.3). Catalysed by dihydrofolate reductase: LFM56_10650.
- Folate => Tetrahydrofolate. Tetrahydrofolate + 2 NADP+ <=> Folate + 2 NADPH + 2 H+ (R00940, EC 1.5.1.3). Catalysed by dihydrofolate reductase: LFM56_10650.
- Folate <=> Dihydrofolate. Dihydrofolate + NAD+ <=> Folate + NADH + H+ (R02235, EC 1.5.1.3). Catalysed by dihydrofolate reductase: LFM56_10650.
- Folate <=> Dihydrofolate. Dihydrofolate + NADP+ <=> Folate + NADPH + H+ (R02236, EC 1.5.1.3). Catalysed by dihydrofolate reductase: LFM56_10650.

[Other genes on the map]
- gcvP (LFM56_17755): aminomethyl-transferring glycine dehydrogenase [K00281; EC 1.4.4.2]
- lpdA (LFM56_07470): dihydrolipoyl dehydrogenase [K00382; EC 1.8.1.4]
- gcvH (LFM56_17745): glycine cleavage system protein GcvH [K02437]

[Modules complete in this genome]
- Glycine cleavage system (M00621)
